XMP biosynthesis via de novo pathway in Halopseudomonas bauzanensis

Class: Purine metabolism. Proteins placed by automatic annotation (unreviewed entries).

Sub-pathway: XMP from IMP
Step 1 of 1: IMP dehydrogenase (EC 1.1.1.205). Genes: guaB (SAMN04487855_1014, A0A031MJ17)
  IMP + NAD(+) + H2O = XMP + NADH + H(+) [RHEA:11708]
